L-methionine biosynthesis via de novo pathway in Azonexus hydrophilus

Class: Amino-acid biosynthesis. Proteins placed by automatic annotation (unreviewed entries).

Sub-pathway: L-homoserine from L-aspartate
Step 1 of 3: aspartate kinase (EC 2.7.2.4). Genes: BJN45_06515 (A0A1R1I7Y8)
  L-aspartate + ATP = 4-phospho-L-aspartate + ADP [RHEA:23776]
Step 2 of 3: aspartate-semialdehyde dehydrogenase (EC 1.2.1.11). Genes: asd (BJN45_09865, A0A1R1I4T3)
  L-aspartate 4-semialdehyde + phosphate + NADP(+) = 4-phospho-L-aspartate + NADPH + H(+) [RHEA:24284]

Sub-pathway: O-succinyl-L-homoserine from L-homoserine
Step 1 of 1: homoserine O-succinyltransferase (EC 2.3.1.46). Genes: metXS (BJN45_01100, A0A1R1ICG4)
  L-homoserine + succinyl-CoA = O-succinyl-L-homoserine + CoA [RHEA:22008]

Sub-pathway: L-homocysteine from O-succinyl-L-homoserine
Step 1 of 1. Genes: metZ (BJN45_09925, A0A1R1I530)
  O-succinyl-L-homoserine + hydrogen sulfide = L-homocysteine + succinate [RHEA:27826]

Sub-pathway: L-methionine from L-homocysteine (MetH route)
Step 1 of 1: methionine synthase (EC 2.1.1.13). Genes: BJN45_00625 (A0A1R1IDL1)
  (6S)-5-methyl-5,6,7,8-tetrahydrofolate + L-homocysteine = (6S)-5,6,7,8-tetrahydrofolate + L-methionine [RHEA:11172]

Not placed at a step:
Other members. Genes: BJN45_06830 (A0A1R1I8H4)
